Organism: Equus caballus

Receptors in cell-cell communication lists:
1. NCR1: listed by ConnectomeDB2025; inferred from the human pair; PMID 28480349

Ligand: CFP